Lipid IV(A) biosynthesis in Thiomicrospira aerophila AL3

Class: Glycolipid biosynthesis. Proteins placed by automatic annotation (unreviewed entries).

Sub-pathway: lipid IV(A) from (3R)-3-hydroxytetradecanoyl-[acyl-carrier-protein] and UDP-N-acetyl-alpha-D-glucosamine
Step 1 of 6: acyl-[acyl-carrier-protein]--UDP-N-acetylglucosamine O-acyltransferase (EC 2.3.1.129). Genes: lpxA (THIAE_04070, W0DR27)
  a (3R)-hydroxyacyl-[ACP] + UDP-N-acetyl-alpha-D-glucosamine = a UDP-3-O-[(3R)-3-hydroxyacyl]-N-acetyl-alpha-D-glucosamine + holo-[ACP] [RHEA:67812]
Step 2 of 6: UDP-3-O-acyl-N-acetylglucosamine deacetylase (EC 3.5.1.108). Genes: lpxC (THIAE_01200, W0DPM0)
  a UDP-3-O-[(3R)-3-hydroxyacyl]-N-acetyl-alpha-D-glucosamine + H2O = a UDP-3-O-[(3R)-3-hydroxyacyl]-alpha-D-glucosamine + acetate [RHEA:67816]
Step 4 of 6: UDP-2,3-diacylglucosamine diphosphatase (EC 3.6.1.54). Genes: lpxH (THIAE_05600, W0DVN9)
  UDP-2-N,3-O-bis[(3R)-3-hydroxytetradecanoyl]-alpha-D-glucosamine + H2O = 2-N,3-O-bis[(3R)-3-hydroxytetradecanoyl]-alpha-D-glucosaminyl 1-phosphate + UMP + 2 H(+) [RHEA:25213]
Step 6 of 6: tetraacyldisaccharide 4'-kinase (EC 2.7.1.130). Genes: lpxK (THIAE_03440, W0DUJ7)
  a lipid A disaccharide + ATP = a lipid IVA + ADP + H(+) [RHEA:67840]
